Organism: Gallus gallus. Proteins placed by automatic annotation (unreviewed entries).

Member: ribonucleoside-diphosphate reductase (EC 1.17.4.1). Genes: RCJMB04_2p9 (Q5ZM69)
  a 2'-deoxyribonucleoside 5'-diphosphate + [thioredoxin]-disulfide + H2O = a ribonucleoside 5'-diphosphate + [thioredoxin]-dithiol [RHEA:23252]

Pathway: DNA replication (genetic information processing) in Gallus gallus.
